Folate biosynthesis in Mahella australiensis 50 1 BON
Subsystem of EMBL GEMs Mahella australiensis 50 1 BON, a genome-scale metabolic model of Mahella australiensis 50 1 BON. It holds 3 reactions and 2 genes.
The model file names no subsystems; reactions are grouped by the subsystem or pathway that their identifiers have in BiGG, VMH, KEGG or MetaCyc, so a group may be only a fragment of its pathway.

reaction | equation | compartment | EC | gene rule | PMID
DHNPA_1: Dihydroneopterin aldolase | Dihydroneopterin → Glycolaldehyde + 2 Amino 4 hydroxy 6 hydroxymethyl 7 8 dihydropteridine | cytosol | - | WP_013780790.1 | -
DHPS: Dihydropteroate synthase | 4-Aminobenzoate + 2 Amino 4 hydroxy 6 hydroxymethyl 7 8 dihydropteridine → Dihydropteroate + H2O | cytosol | - | WP_013780788.1 | -
PABB | Chorismate + Ammonium → 4-amino-4-deoxychorismate + H2O | cytosol | 2.6.1.85 | - | -

Genes: WP_013780790.1, WP_013780788.1